Tetrahydrobiopterin biosynthesis in Polysphondylium violaceum

Class: Cofactor biosynthesis. Proteins placed by automatic annotation (unreviewed entries).

Sub-pathway: tetrahydrobiopterin from 7,8-dihydroneopterin triphosphate
Step 1 of 3: 6-pyruvoyltetrahydropterin synthase (EC 4.2.3.12). Genes: CYY_001887 (A0A8J4Q0N3)
  7,8-dihydroneopterin 3'-triphosphate = 6-pyruvoyl-5,6,7,8-tetrahydropterin + triphosphate + H(+) [RHEA:22048]
